Organism: Prasinoderma coloniale
Source: MapMan bin assignment (PLAZA 5.0)

Genes assigned to this bin (1):
- PRCOL_00002239

MapMan bin: Protein biosynthesis > mRNA quality control > NGD No-Go Decay > DOM34-HBS1 aberrant mRNA detection complex > component DOM34/LML1
Identifier: 17.3.3.1.1
Parent bin: Protein biosynthesis > mRNA quality control > NGD No-Go Decay > DOM34-HBS1 aberrant mRNA detection complex
